IMP biosynthesis via salvage pathway in Sporolactobacillus shoreae

Class: Purine metabolism. Proteins placed by automatic annotation (unreviewed entries).

Sub-pathway: IMP from hypoxanthine
Step 1 of 1: hypoxanthine phosphoribosyltransferase (EC 2.4.2.8). Genes: hpt (E4665_15250, A0A4Z0GIX4)
  IMP + diphosphate = hypoxanthine + 5-phospho-alpha-D-ribose 1-diphosphate [RHEA:17973]
  GMP + diphosphate = guanine + 5-phospho-alpha-D-ribose 1-diphosphate [RHEA:25424]
